Galactose metabolism in Flammeovirga pectinis

Class: Carbohydrate metabolism. Proteins placed by automatic annotation (unreviewed entries).

Member: UDP-glucose--hexose-1-phosphate uridylyltransferase (EC 2.7.7.12). Genes: EI427_25340 (A0A3Q9FTD2)
  alpha-D-galactose 1-phosphate + UDP-alpha-D-glucose = alpha-D-glucose 1-phosphate + UDP-alpha-D-galactose [RHEA:13989]
Member: UDP-glucose 4-epimerase (EC 5.1.3.2). Genes: galE (EI427_25345, A0A3Q9FSN7), galE (EI427_11365, A0A3S9P3K8)
  UDP-alpha-D-glucose = UDP-alpha-D-galactose [RHEA:22168]
